Organism: Massiliimalia timonensis. Proteins placed by automatic annotation (unreviewed entries).

Sub-pathway: malonyl-CoA from acetyl-CoA
Step 1 of 1: biotin carboxylase (EC 6.3.4.14). Genes: H8702_05775 (A0A8J6TRD9)
  N(6)-biotinyl-L-lysyl-[protein] + hydrogencarbonate + ATP = N(6)-carboxybiotinyl-L-lysyl-[protein] + ADP + phosphate + H(+) [RHEA:13501]
Step 1 of 1: acetyl-CoA carboxytransferase (EC 2.1.3.15). Genes: accA (H8702_05765, A0A8J6TPW9), accD (H8702_05770, A0A8J6TX50)
  N(6)-carboxybiotinyl-L-lysyl-[protein] + acetyl-CoA = N(6)-biotinyl-L-lysyl-[protein] + malonyl-CoA [RHEA:54728]

Pathway: malonyl-CoA biosynthesis (lipid metabolism) in Massiliimalia timonensis.
